A KEGG organism pathway
Organism: Pichia kudriavzevii (Eukaryotes > Fungi > Ascomycetes > Pichiomycetes)
The steps and any description are KEGG's general ones. This genome's genes are matched to them by orthology.

## Reaction sequence 1
(1) 5-Phospho-alpha-D-ribose 1-diphosphate <=> 1-(5-Phospho-D-ribosyl)-ATP. 1-(5-Phospho-D-ribosyl)-ATP + Diphosphate <=> ATP + 5-Phospho-alpha-D-ribose 1-diphosphate (R01071, EC 2.4.2.17). Catalysed by ATP phosphoribosyltransferase: C5L36_0B07790.
(2) 1-(5-Phospho-D-ribosyl)-ATP => Phosphoribosyl-AMP. 1-(5-Phospho-D-ribosyl)-ATP + H2O <=> Phosphoribosyl-AMP + Diphosphate (R04035, EC 3.6.1.31). Catalysed by phosphoribosyl-ATP pyrophosphohydrolase / phosphoribosyl-AMP cyclohydrolase / histidinol dehydrogenase: C5L36_0B02160.
(3) Phosphoribosyl-AMP => 5-(5-Phospho-D-ribosylaminoformimino)-1-(5-phosphoribosyl)-imidazole-4-carboxamide. Phosphoribosyl-AMP + H2O <=> 5-(5-Phospho-D-ribosylaminoformimino)-1-(5-phosphoribosyl)-imidazole-4-carboxamide (R04037, EC 3.5.4.19). Catalysed by phosphoribosyl-ATP pyrophosphohydrolase / phosphoribosyl-AMP cyclohydrolase / histidinol dehydrogenase: C5L36_0B02160.
(4) 5-(5-Phospho-D-ribosylaminoformimino)-1-(5-phosphoribosyl)-imidazole-4-carboxamide <=> N-(5'-Phospho-D-1'-ribulosylformimino)-5-amino-1-(5''-phospho-D-ribosyl)-4-imidazolecarboxamide (R04640, EC 5.3.1.16). Catalysed by phosphoribosylformimino-5-aminoimidazole carboxamide ribotide isomerase: C5L36_0A00510.
(5) N-(5'-Phospho-D-1'-ribulosylformimino)-5-amino-1-(5''-phospho-D-ribosyl)-4-imidazolecarboxamide => D-erythro-1-(Imidazol-4-yl)glycerol 3-phosphate. N-(5'-Phospho-D-1'-ribulosylformimino)-5-amino-1-(5''-phospho-D-ribosyl)-4-imidazolecarboxamide + L-Glutamine <=> D-erythro-1-(Imidazol-4-yl)glycerol 3-phosphate + 1-(5'-Phosphoribosyl)-5-amino-4-imidazolecarboxamide + L-Glutamate (R04558, EC 4.3.2.10). Catalysed by imidazole glycerol-phosphate synthase: C5L36_0C02050.
(6) D-erythro-1-(Imidazol-4-yl)glycerol 3-phosphate => 3-(Imidazol-4-yl)-2-oxopropyl phosphate. D-erythro-1-(Imidazol-4-yl)glycerol 3-phosphate <=> 3-(Imidazol-4-yl)-2-oxopropyl phosphate + H2O (R03457, EC 4.2.1.19). Catalysed by imidazoleglycerol-phosphate dehydratase: C5L36_0A01020.
(7) 3-(Imidazol-4-yl)-2-oxopropyl phosphate <=> L-Histidinol phosphate. L-Histidinol phosphate + 2-Oxoglutarate <=> 3-(Imidazol-4-yl)-2-oxopropyl phosphate + L-Glutamate (R03243, EC 2.6.1.9). Catalysed by histidinol-phosphate aminotransferase: C5L36_0B07270.
(8) L-Histidinol phosphate => L-Histidinol. L-Histidinol phosphate + H2O <=> L-Histidinol + Orthophosphate (R03013, EC 3.1.3.15). Catalysed by histidinol-phosphatase (PHP family): C5L36_0A12380.
(9) L-Histidinol => L-Histidinal. L-Histidinol + NAD+ <=> L-Histidinal + NADH + H+ (R03012, EC 1.1.1.23). Catalysed by phosphoribosyl-ATP pyrophosphohydrolase / phosphoribosyl-AMP cyclohydrolase / histidinol dehydrogenase: C5L36_0B02160.
(10) L-Histidinal => L-Histidine. L-Histidinal + H2O + NAD+ <=> L-Histidine + NADH + H+ (R01163, EC 1.1.1.23). Catalysed by phosphoribosyl-ATP pyrophosphohydrolase / phosphoribosyl-AMP cyclohydrolase / histidinol dehydrogenase: C5L36_0B02160.

## Further reactions
* Imidazole-4-acetaldehyde => Imidazole-4-acetate. Imidazole-4-acetaldehyde + NAD+ + H2O <=> Imidazole-4-acetate + NADH + H+ (R04065, EC 1.2.1.3). Catalysed by aldehyde dehydrogenase (NAD+): C5L36_0C09380, C5L36_0D00110, C5L36_0E03210, C5L36_0C08090, C5L36_0C02880, C5L36_0C06970.
* Carnosine => beta-Alanyl-N(pi)-methyl-L-histidine. S-Adenosyl-L-methionine + Carnosine <=> S-Adenosyl-L-homocysteine + beta-Alanyl-N(pi)-methyl-L-histidine (R02144, EC 2.1.1.22). Catalysed by carnosine N-methyltransferase: C5L36_0B04180.

The pathway described above: Histidine metabolism - Pichia kudriavzevii
KEGG pathway pkz00340
Class: Metabolism > Amino acid metabolism

## Modules complete in this genome
* Histidine biosynthesis, PRPP => histidine (M00026)
